Gluconeogenesis in Nonomuraea maritima

Class: Carbohydrate biosynthesis. Proteins placed by automatic annotation (unreviewed entries).

Member: phosphoenolpyruvate carboxykinase (GTP) (EC 4.1.1.32). Genes: pckG (SAMN05421874_102138, A0A1G8UJ10)
  oxaloacetate + GTP = phosphoenolpyruvate + GDP + CO2 [RHEA:10388]
Member: fructose-bisphosphatase (EC 3.1.3.11). Genes: SAMN05421874_102178 (A0A1G8ULZ3)
  beta-D-fructose 1,6-bisphosphate + H2O = beta-D-fructose 6-phosphate + phosphate [RHEA:11064]
Member: glucose-6-phosphate isomerase (EC 5.3.1.9). Genes: pgi (SAMN05421874_103339, A0A1G8WXV8)
  alpha-D-glucose 6-phosphate = beta-D-fructose 6-phosphate [RHEA:11816]
Member: triose-phosphate isomerase (EC 5.3.1.1). Genes: tpiA (SAMN05421874_10838, A0A1G9CBG4)
  D-glyceraldehyde 3-phosphate = dihydroxyacetone phosphate [RHEA:18585]
